Organism: Chinchilla lanigera. Proteins placed by automatic annotation (unreviewed entries).

Other members. Genes: LIPT1 (A0A8C2UZI2)

Pathway: protein lipoylation via exogenous pathway (protein modification) in Chinchilla lanigera.
